L-valine degradation in Alteromonas mediterranea DE

Class: Amino-acid degradation. Proteins placed by automatic annotation (unreviewed entries).

Member: 3-hydroxyisobutyrate dehydrogenase (EC 1.1.1.31). Genes: MADE_1016370 (F2G3K3)
  3-hydroxy-2-methylpropanoate + NAD(+) = 2-methyl-3-oxopropanoate + NADH + H(+) [RHEA:17681]
